Vesicle trafficking > anterograde trafficking > protein cargo receptor activities > membrane protein cargo receptor (CNIH)
Marchantia polymorpha, MapMan bin assignment (MapMan store resource 538)

Identifier: 22.1.2.2
Parent bin: Vesicle trafficking > anterograde trafficking > protein cargo receptor activities

Genes assigned to this bin (1):
- mapoly0124s0019
